Protoporphyrin-IX biosynthesis in Rhododendron simsii

Class: Porphyrin-containing compound metabolism. Proteins placed by automatic annotation (unreviewed entries).

Sub-pathway: 5-aminolevulinate from L-glutamyl-tRNA(Glu)
Step 1 of 2: glutamyl-tRNA reductase (EC 1.2.1.70). Genes: RHSIM_Rhsim07G0214800 (A0A834GQX0), RHSIM_Rhsim06G0068800 (A0A834LM67)
  (S)-4-amino-5-oxopentanoate + tRNA(Glu) + NADP(+) = L-glutamyl-tRNA(Glu) + NADPH + H(+) [RHEA:12344]
Step 2 of 2: glutamate-1-semialdehyde 2,1-aminomutase (EC 5.4.3.8). Genes: RHSIM_Rhsim12G0177900 (A0A834G4M9), RHSIM_Rhsim08G0193500 (A0A834GGL9)
  (S)-4-amino-5-oxopentanoate = 5-aminolevulinate [RHEA:14265]

Sub-pathway: coproporphyrinogen-III from 5-aminolevulinate
Step 1 of 4: porphobilinogen synthase (EC 4.2.1.24). Genes: RHSIM_Rhsim05G0148200 (A0A834LLR4)
  2 5-aminolevulinate = porphobilinogen + 2 H2O + H(+) [RHEA:24064]
Step 3 of 4: uroporphyrinogen-III synthase (EC 4.2.1.75). Genes: RHSIM_Rhsim06G0046600 (A0A834GQ74)
  hydroxymethylbilane = uroporphyrinogen III + H2O [RHEA:18965]
Step 4 of 4: uroporphyrinogen decarboxylase (EC 4.1.1.37). Genes: RHSIM_Rhsim09G0184000 (A0A834GER0), RHSIM_Rhsim06G0207600 (A0A834GU10)
  uroporphyrinogen III + 4 H(+) = coproporphyrinogen III + 4 CO2 [RHEA:19865]

Sub-pathway: protoporphyrinogen-IX from coproporphyrinogen-III (O2 route)
Step 1 of 1: coproporphyrinogen oxidase (EC 1.3.3.3). Genes: RHSIM_Rhsim02G0171600 (A0A834HEW2)
  coproporphyrinogen III + O2 + 2 H(+) = protoporphyrinogen IX + 2 CO2 + 2 H2O [RHEA:18257]

Sub-pathway: protoporphyrin-IX from protoporphyrinogen-IX
Step 1 of 1: protoporphyrinogen oxidase (EC 1.3.3.4). Genes: RHSIM_Rhsim10G0008600 (A0A834GC72), RHSIM_Rhsim01G0000700 (A0A834HVR5)
  protoporphyrinogen IX + 3 O2 = protoporphyrin IX + 3 H2O2 [RHEA:25576]

Not placed at a step:
Other members. Genes: RHSIM_Rhsim06G0054400 (A0A834GUT3)
